EMBL GEMs Arcobacter anaerophilus IR 1: Transport
Organism: Arcobacter anaerophilus IR 1
52 reactions and 69 genes.
The model file names no subsystems; reactions are grouped by the subsystem or pathway that their identifiers have in BiGG, VMH, KEGG or MetaCyc, so a group may be only a fragment of its pathway.

- H+ [extracellular space] + 2-Phosphoglycolate [extracellular space] ⇌ 2-Phosphoglycolate [cytosol] + H+ [cytosol]. 2 Phosphoglycolate transport inout via proton symport, no gene assigned.
- ATP [cytosol] + H2O [cytosol] + L-Alanine [extracellular space] → ADP [cytosol] + L-Alanine [cytosol] + H+ [cytosol] + Phosphate [cytosol]. L-alanine transport via ABC system, encoded by (WP_044415313.1 and WP_044415315.1 and WP_044415317.1 and WP_044417963.1 and WP_052502530.1) or (WP_044417965.1 and WP_044417968.1 and WP_044417970.1 and WP_044419228.1 and WP_044419234.1).
- L-Asparagine [extracellular space] + H+ [extracellular space] ⇌ L-Asparagine [cytosol] + H+ [cytosol]. L asparagine reversible transport via proton symport, no gene assigned.
- ATP [cytosol] + Cadmium [cytosol] + H2O [cytosol] → ADP [cytosol] + H+ [cytosol] + Phosphate [cytosol] + Cadmium [extracellular space]. Cadmium transport out via ABC system (EC 3.6.3.46), encoded by WP_044415849.1 or WP_044416046.1.
- Citrate [extracellular space] + H+ [extracellular space] + Nickel [extracellular space] → Citrate [cytosol] + H+ [cytosol] + Nickel [cytosol]. Citrate transport in via Ni complex, no gene assigned.
- Co2+ [cytosol] ⇌ Co2+ [extracellular space]. Cobalt (Co+2) transport via diffusion (extracellular to cytoplasm), encoded by WP_044415580.1.
- ATP [cytosol] + Cu2+ [cytosol] + H2O [cytosol] → ADP [cytosol] + H+ [cytosol] + Phosphate [cytosol] + Cu2+ [extracellular space]. Copper export via ATPase (EC 3.6.3.4), encoded by WP_044418477.1.
- Cys-Gly [extracellular space] + H+ [extracellular space] → Cys-Gly [cytosol] + H+ [cytosol]. Cys Gly transport in via symport, no gene assigned.
- D-Alanine [extracellular space] + H+ [extracellular space] ⇌ D-Alanine [cytosol] + H+ [cytosol]. D-alanine transport via proton symport, encoded by WP_044416441.1.
- Dodecanoate (n-C12:0) [periplasm] + H+ [periplasm] → Dodecanoate (n-C12:0) [cytosol] + H+ [cytosol]. Dodecanoate transport via proton symport, no gene assigned.
- H+ [extracellular space] + D-Serine [extracellular space] ⇌ H+ [cytosol] + D-Serine [cytosol]. D-serine transport via proton symport, encoded by WP_044416441.1.
- Ethanolamine [extracellular space] + H+ [extracellular space] → Ethanolamine [cytosol] + H+ [cytosol]. Ethanolamine transport inout via proton symport, encoded by WP_044418101.1.
- ATP [cytosol] + H2O [cytosol] + Fe2+ [extracellular space] → ADP [cytosol] + Fe2+ [cytosol] + H+ [cytosol] + Phosphate [cytosol]. Iron (II) transport via ABC system, encoded by WP_044417559.1 or WP_044417628.1 or (WP_044415833.1 and WP_044415835.1).
- ATP [cytosol] + H2O [cytosol] + Fe3+ [extracellular space] → ADP [cytosol] + Fe3+ [cytosol] + H+ [cytosol] + Phosphate [cytosol]. Iron (III) transport via ABC system (EC 3.6.3.30), encoded by (WP_044417727.1 and WP_044418775.1 and WP_084593259.1) or (WP_052502653.1 and WP_084593260.1 and WP_084593261.1).
- Fumarate [extracellular space] + H+ [extracellular space] ⇌ Fumarate [cytosol] + H+ [cytosol]. Fumarate reversible transport via symport, no gene assigned.
- Phosphoenolpyruvate [cytosol] + Galactitol [extracellular space] → Galactitol 1-phosphate [cytosol] + Pyruvate [cytosol]. Galactitol transport via PEP:Pyr PTS, no gene assigned.
- ATP [cytosol] + H2O [cytosol] + L-Glutamine [extracellular space] → ADP [cytosol] + L-Glutamine [cytosol] + H+ [cytosol] + Phosphate [cytosol]. L-glutamine transport via ABC system (EC 3.6.3.21), encoded by (WP_044414729.1 and WP_044416319.1 and WP_044416326.1) or (WP_044416670.1 and WP_044416694.1 and WP_044417249.1 and WP_044417253.1).
- ATP [cytosol] + H2O [cytosol] + L-Glutamate [extracellular space] → ADP [cytosol] + L-Glutamate [cytosol] + H+ [cytosol] + Phosphate [cytosol]. L-glutamate transport via ABC system (EC 3.6.3.21), encoded by WP_044417249.1 and WP_044417253.1.
- ATP [cytosol] + H2O [cytosol] + Glycine [periplasm] → ADP [cytosol] + Glycine [cytosol] + H+ [cytosol] + Phosphate [cytosol]. Glycine transport via ABC system, encoded by WP_044416251.1 and WP_044416253.1 and WP_044416255.1 and WP_084593215.1.
- Glycine betaine [extracellular space] + H+ [extracellular space] ⇌ Glycine betaine [cytosol] + H+ [cytosol]. Glycine betaine transport via proton symport, reversible, encoded by WP_044415831.1.
- H+ [periplasm] + Hexadecanoate (n-C16:0) [periplasm] → H+ [cytosol] + Hexadecanoate (n-C16:0) [cytosol]. Hexadecanoate transport via proton symport, encoded by WP_044419499.1.
- ATP [cytosol] + H2O [cytosol] + L-Isoleucine [extracellular space] → ADP [cytosol] + H+ [cytosol] + L-Isoleucine [cytosol] + Phosphate [cytosol]. L-isoleucine transport via ABC system, encoded by (WP_044415313.1 and WP_044415315.1 and WP_044415317.1 and WP_044417963.1 and WP_052502530.1) or (WP_044417965.1 and WP_044417968.1 and WP_044417970.1 and WP_044419228.1 and WP_044419234.1).
- H+ [extracellular space] + L-Isoleucine [extracellular space] ⇌ H+ [cytosol] + L-Isoleucine [cytosol]. L isoleucine reversible transport via proton symport, encoded by WP_044417198.1 and WP_044418727.1.
- ATP [cytosol] + H2O [cytosol] + L-Leucine [extracellular space] → ADP [cytosol] + H+ [cytosol] + L-Leucine [cytosol] + Phosphate [cytosol]. L-leucine transport via ABC system, encoded by (WP_044415313.1 and WP_044415315.1 and WP_044415317.1 and WP_044417963.1 and WP_052502530.1) or (WP_044417965.1 and WP_044417968.1 and WP_044417970.1 and WP_044419228.1 and WP_044419234.1).
- H+ [extracellular space] + L-Leucine [extracellular space] ⇌ H+ [cytosol] + L-Leucine [cytosol]. L leucine reversible transport via proton symport, encoded by WP_044417198.1 and WP_044418727.1.
- L-Lysine [cytosol] + H+ [extracellular space] → H+ [cytosol] + L-Lysine [extracellular space]. L lysine transport out via proton antiport reversible, encoded by WP_044419093.1.
- L-Lactate [cytosol] + Sodium [cytosol] + 2 H+ [extracellular space] + L-Malate [extracellular space] → 2 H+ [cytosol] + L-Malate [cytosol] + L-Lactate [extracellular space] + Sodium [extracellular space]. Malate HNa lactate antiporter, encoded by WP_052502716.1.
- ATP [cytosol] + H2O [cytosol] + L-Methionine [extracellular space] → ADP [cytosol] + H+ [cytosol] + L-Methionine [cytosol] + Phosphate [cytosol]. L-methionine transport via ABC system, encoded by (WP_044415295.1 and WP_044417219.1 and WP_044418728.1) or (WP_044417219.1 and WP_044418115.1 and WP_044418728.1).
- ATP [cytosol] + H2O [cytosol] + L Methionine S oxide [extracellular space] → ADP [cytosol] + H+ [cytosol] + Phosphate [cytosol] + L Methionine S oxide [cytosol]. L methionine S oxide transport via ABC system, encoded by WP_044415295.1 and WP_044417219.1 and WP_044418728.1.
- Magnesium [extracellular space] → Magnesium [cytosol]. Magnesium transport in/out via permease (no H+), encoded by WP_044415578.1 or WP_044415580.1 or WP_044417500.1 or WP_044417641.1.
- ATP [cytosol] + H2O [cytosol] + Mn2+ [extracellular space] → ADP [cytosol] + H+ [cytosol] + Mn2+ [cytosol] + Phosphate [cytosol]. Manganese transport via ABC system (EC 3.6.3.35), encoded by WP_044415588.1 or (WP_044415814.1 and WP_044415915.1 and WP_044415917.1).
- ATP [cytosol] + H2O [cytosol] + Molybdate [extracellular space] → ADP [cytosol] + H+ [cytosol] + Molybdate [cytosol] + Phosphate [cytosol]. Molybdate transport via ABC system (EC 3.6.3.29), encoded by (WP_044419172.1 and WP_044419174.1 and WP_044419176.1) or (WP_044418275.1 and WP_044419167.1 and WP_044419176.1 and WP_044419504.1).
- Sodium [cytosol] + 2 H+ [extracellular space] → 2 H+ [cytosol] + Sodium [extracellular space]. Sodium proton antiporter (H:NA is 2), encoded by WP_044417094.1.
- H+ [periplasm] + Ammonium [periplasm] → H+ [cytosol] + Ammonium [cytosol]. Ammonia ireversible transport (periplasm), encoded by WP_044417037.1 or WP_044417666.1.
- H+ [periplasm] + Undecaprenyl diphosphate galactose-rhamnose-mannose-abequose-acetyl [cytosol] → H+ [cytosol] + Undecaprenyl diphosphate galactose-rhamnose-mannose-abequose-acetyl [periplasm]. O-antigen unit (O5) translocase, no gene assigned.
- Undecaprenyl diphosphate galactose-rhamnose-mannose-abequose-acetyl [periplasm] → Undecaprenyl diphosphate galactose-rhamnose-mannose-abequose-acetyl [extracellular space]. O-antigen unit (O5) translocase, no gene assigned.
- H+ [periplasm] + Octadecanoate (n-C18:0) [periplasm] → H+ [cytosol] + Octadecanoate (n-C18:0) [cytosol]. Octadecanoate transport via proton symport, encoded by WP_052502534.1.
- H+ [periplasm] + Octadecenoate (n-C18:1) [periplasm] → H+ [cytosol] + Octadecenoate (n-C18:1) [cytosol]. Octadecenoate transport via proton symport, encoded by WP_052502534.1.
- ATP [cytosol] + H2O [cytosol] + Phosphate [extracellular space] → ADP [cytosol] + H+ [cytosol] + 2 Phosphate [cytosol]. Phosphate transport via ABC system (EC 3.6.3.27), encoded by WP_044416582.1.
- 3 Sodium [extracellular space] + Phosphate [extracellular space] → 3 Sodium [cytosol] + Phosphate [cytosol]. Phosphate transport in/out via three Na+ symporter, encoded by WP_044418632.1.
- H+ [extracellular space] + D-O-Phosphoserine [extracellular space] ⇌ H+ [cytosol] + D-O-Phosphoserine [cytosol]. D O Phosphoserine transport inout via proton symport, no gene assigned.
- H+ [extracellular space] + Sulfate [extracellular space] → H+ [cytosol] + Sulfate [cytosol]. Sulfate transport in via proton symport, encoded by WP_044414742.1.
- Sulfur [extracellular space] ⇌ Sulfur [cytosol]. Sulfur diffusion, spontaneous (no gene).
- ATP [cytosol] + H2O [cytosol] + Sulfate [extracellular space] → ADP [cytosol] + H+ [cytosol] + Phosphate [cytosol] + Sulfate [cytosol]. Sulfate transport via ABC system (EC 3.6.3.25), encoded by WP_044418275.1 and WP_044419167.1 and WP_044419176.1 and WP_044419504.1.
- Succinate [cytosol] + L-tartrate [extracellular space] ⇌ L-tartrate [cytosol] + Succinate [extracellular space]. Tartrate/succinate antiporter, encoded by WP_044416457.1.
- ATP [cytosol] + H2O [cytosol] + Thiosulfate [extracellular space] → ADP [cytosol] + H+ [cytosol] + Phosphate [cytosol] + Thiosulfate [cytosol]. Thiosulfate transport via ABC system (EC 3.6.3.25), encoded by WP_044418275.1 and WP_044419167.1 and WP_044419176.1 and WP_044419504.1.
- H+ [periplasm] + Tetradecanoate (n-C14:0) [periplasm] → H+ [cytosol] + Tetradecanoate (n-C14:0) [cytosol]. Tetradecanoate transport via proton symport, no gene assigned.
- H+ [extracellular space] + UMP [extracellular space] ⇌ H+ [cytosol] + UMP [cytosol]. UMP transport in via proton symport, no gene assigned.
- H+ [extracellular space] + Uracil [extracellular space] → H+ [cytosol] + Uracil [cytosol]. Uracil transport in via proton symport, encoded by WP_044418185.1.
- ATP [cytosol] + H2O [cytosol] + L-Valine [extracellular space] → ADP [cytosol] + H+ [cytosol] + Phosphate [cytosol] + L-Valine [cytosol]. L-valine transport via ABC system, encoded by (WP_044415313.1 and WP_044415315.1 and WP_044415317.1 and WP_044417963.1 and WP_052502530.1) or (WP_044417965.1 and WP_044417968.1 and WP_044417970.1 and WP_044419228.1 and WP_044419234.1).
- H+ [extracellular space] + L-Valine [extracellular space] ⇌ H+ [cytosol] + L-Valine [cytosol]. L valine reversible transport via proton symport, encoded by WP_044417198.1 and WP_044418727.1.
- ATP [cytosol] + H2O [cytosol] + Zinc [extracellular space] → ADP [cytosol] + H+ [cytosol] + Phosphate [cytosol] + Zinc [cytosol]. Zinc transport via ABC system (EC 3.6.3.5), encoded by WP_044415588.1 or (WP_044415814.1 and WP_044415915.1 and WP_044415917.1).